RNA biosynthesis > RNA polymerase II-dependent transcription > transcription co-activation
Physcomitrium patens, MapMan bin assignment (PLAZA 5.0)

Identifier: 15.3.4
Parent bin: RNA biosynthesis > RNA polymerase II-dependent transcription
Child terms with annotated genes: RNA biosynthesis > RNA polymerase II-dependent transcription > transcription co-activation > TAF module shared with SAGA/TFIId complexes (5); RNA biosynthesis > RNA polymerase II-dependent transcription > transcription co-activation > TFIId complex (16); RNA biosynthesis > RNA polymerase II-dependent transcription > transcription co-activation > SAGA complex (28); RNA biosynthesis > RNA polymerase II-dependent transcription > transcription co-activation > MEDIATOR complex (45)

RNA biosynthesis > RNA polymerase II-dependent transcription > transcription co-activation > TAF module shared with SAGA/TFIId complexes (5):
LOC112272833, LOC112278461, LOC112283858, LOC112289600, LOC112295795

RNA biosynthesis > RNA polymerase II-dependent transcription > transcription co-activation > TFIId complex (16):
LOC112273363, LOC112274482, LOC112280112, LOC112281729, LOC112281736, LOC112287401, LOC112287512, LOC112289183, LOC112289279, LOC112291014, LOC112291795, LOC112291951, LOC112292716, LOC112294705, LOC112295265, Pp3c1_41986

RNA biosynthesis > RNA polymerase II-dependent transcription > transcription co-activation > SAGA complex (28):
- LOC112273349 (uncharacterized LOC112273349)
- LOC112273363 (transcription initiation factor TFIID subunit 13)
- LOC112273388 (uncharacterized LOC112273388)
- LOC112273964 (SAGA-associated factor 29 homolog A)
- LOC112275575 (transcriptional adapter ADA2)
- LOC112276292 (transcriptional adapter ADA2)
- LOC112281742 (transcription and mRNA export factor ENY2)
- LOC112282513 (protein CHROMATIN REMODELING 5)
- LOC112283435 (protein CHROMATIN REMODELING 5)
- LOC112284280 (ubiquitin C-terminal hydrolase 22)
- LOC112285231 (uncharacterized LOC112285231)
- LOC112287401 (transcription initiation factor TFIID subunit 13)
- LOC112287512 (transcription initiation factor TFIID subunit 1)
- LOC112289454 (transcription and mRNA export factor ENY2)
- LOC112290611 (uncharacterized LOC112290611)
- LOC112291014 (transcription initiation factor TFIID subunit 1)
- LOC112292403 (uncharacterized LOC112292403)
- LOC112292754 (histone acetyltransferase GCN5)
- LOC112294757 (uncharacterized LOC112294757)
- LOC112295336 (SAGA-associated factor 29 homolog A)
- Pp3c11_11530
- Pp3c23_22150
- Pp3c23_22200
- Pp3c3_34330
- Pp3c3_34380
- Pp3c3_3510
- Pp3c4_14820
- Pp3c8_2660

RNA biosynthesis > RNA polymerase II-dependent transcription > transcription co-activation > MEDIATOR complex (45):
- LOC112272823 (cyclin-dependent kinase E-1)
- LOC112273057 (mediator of RNA polymerase II transcription subunit 22a)
- LOC112273987 (mediator of RNA polymerase II transcription subunit 9)
- LOC112274834 (cyclin-dependent kinase E-1)
- LOC112276055 (cyclin-C1-1)
- LOC112276338 (mediator of RNA polymerase II transcription subunit 22a)
- LOC112276427 (cyclin-C1-1)
- LOC112276852 (mediator of RNA polymerase II transcription subunit 12)
- LOC112277166 (mediator of RNA polymerase II transcription subunit 25)
- LOC112277898 (uncharacterized LOC112277898)
- LOC112278113 (mediator of RNA polymerase II transcription subunit 31)
- LOC112278456 (mediator of RNA polymerase II transcription subunit 23)
- LOC112279118 (uncharacterized LOC112279118)
- LOC112280700 (mediator of RNA polymerase II transcription subunit 17)
- LOC112282392 (ATP-dependent DNA helicase Q-like 2)
- LOC112282504 (mediator of RNA polymerase II transcription subunit 33A)
- LOC112283735 (putative mediator of RNA polymerase II transcription subunit 26b)
- LOC112284497 (mediator of RNA polymerase II transcription subunit 13)
- LOC112284818 (mediator of RNA polymerase II transcription subunit 30)
- LOC112285016 (mediator of RNA polymerase II transcription subunit 20a)
- LOC112285441 (mediator of RNA polymerase II transcription subunit 12)
- LOC112285753 (uncharacterized LOC112285753)
- LOC112286356 (mediator of RNA polymerase II transcription subunit 21)
- LOC112286655 (mediator of RNA polymerase II transcription subunit 14)
- LOC112286795 (mediator of RNA polymerase II transcription subunit 16)
- LOC112287157 (mediator of RNA polymerase II transcription subunit 14)
- LOC112287680 (mediator of RNA polymerase II transcription subunit 32)
- LOC112288321 (mediator of RNA polymerase II transcription subunit 13)
- LOC112288466 (mediator of RNA polymerase II transcription subunit 6)
- LOC112288688 (mediator of RNA polymerase II transcription subunit 10b)
- LOC112288757 (regulator of nonsense transcripts UPF2)
- LOC112289088 (mediator of RNA polymerase II transcription subunit 12)
- LOC112290954 (mediator of RNA polymerase II transcription subunit 18)
- LOC112291243 (mediator of RNA polymerase II transcription subunit 28)
- LOC112291808 (mediator of RNA polymerase II transcription subunit 4)
- LOC112292363 (mediator of RNA polymerase II transcription subunit 27)
- LOC112293579 (mediator of RNA polymerase II transcription subunit 33A)
- LOC112294451 (uncharacterized LOC112294451)
- LOC112295269 (uncharacterized LOC112295269)
- MED11
- MED6
- Pp3c13_24550
- Pp3c25_2430
- Pp3c4_28000
- Pp3c5_20850
